Pathway: Glycolysis / Gluconeogenesis - Grus americana (Whooping crane)
KEGG pathway game00010
Organism: Grus americana (Whooping crane) (Eukaryotes > Animals > Birds > other Neoaves)
The steps and any description are KEGG's general ones. This genome's genes are matched to them by orthology.
Only part of this genome's gene assignments is listed here.
Class: Metabolism > Carbohydrate metabolism

[Glycolysis (Embden-Meyerhof pathway), glucose => pyruvate (module M00001, complete in this genome)]
Step 1: alpha-D-Glucose => alpha-D-Glucose 6-phosphate. ATP + alpha-D-Glucose <=> ADP + alpha-D-Glucose 6-phosphate (R01786, EC 2.7.1.1, 2.7.1.2). Catalysed by hexokinase: HK2 (129196622), HK1 (129208540), 129208990, HK3 (129212886); glucokinase: GCK (129200927). Alternatively: alpha-D-Glucose + ADP <=> alpha-D-Glucose 6-phosphate + AMP (R09085, EC 2.7.1.147). Catalysed by ADP-dependent glucokinase: ADPGK (129210491).
Step 2: alpha-D-Glucose 6-phosphate <=> D-Fructose 6-phosphate (R13199, EC 5.3.1.9). Catalysed by glucose-6-phosphate isomerase: GPI (129212281).
Step 3: D-Fructose 6-phosphate => D-Fructose 1,6-bisphosphate. ATP + D-Fructose 6-phosphate <=> ADP + D-Fructose 1,6-bisphosphate (R00756, EC 2.7.1.11). Catalysed by 6-phosphofructokinase 1: PFKM (129198014), PFKP (129202499), PFKL (129209898).
Step 4: D-Fructose 1,6-bisphosphate <=> Glycerone phosphate + D-Glyceraldehyde 3-phosphate (R01068, EC 4.1.2.13). Catalysed by fructose-bisphosphate aldolase, class I: ALDOA (129199008), ALDOB (129199597), ALDOC (129214995).
Step 5: Glycerone phosphate <=> D-Glyceraldehyde 3-phosphate. D-Glyceraldehyde 3-phosphate <=> Glycerone phosphate (R01015, EC 5.3.1.1). Catalysed by triosephosphate isomerase (TIM): TPI1 (129201518).
Step 6: D-Glyceraldehyde 3-phosphate <=> 3-Phospho-D-glyceroyl phosphate. D-Glyceraldehyde 3-phosphate + Orthophosphate + NAD+ <=> 3-Phospho-D-glyceroyl phosphate + NADH + H+ (R01061, EC 1.2.1.12). Catalysed by glyceraldehyde 3-phosphate dehydrogenase (phosphorylating): GAPDH (129205860).
Step 7: 3-Phospho-D-glyceroyl phosphate <=> 3-Phospho-D-glycerate. ATP + 3-Phospho-D-glycerate <=> ADP + 3-Phospho-D-glyceroyl phosphate (R01512, EC 2.7.2.3). Catalysed by phosphoglycerate kinase: 129211709.
Step 8: 3-Phospho-D-glycerate <=> 2-Phospho-D-glycerate. 2-Phospho-D-glycerate <=> 3-Phospho-D-glycerate (R01518, EC 5.4.2.11). Catalysed by 2,3-bisphosphoglycerate-dependent phosphoglycerate mutase: PGAM1 (129208643); bisphosphoglycerate/phosphoglycerate mutase: BPGM (129201876).
Step 9: 2-Phospho-D-glycerate <=> Phosphoenolpyruvate. 2-Phospho-D-glycerate <=> Phosphoenolpyruvate + H2O (R00658, EC 4.2.1.11). Catalysed by enolase 1/2/3: ENO2 (129201567), ENO1 (129215755); enolase 4: ENO4 (129208933).
Step 10: Phosphoenolpyruvate => Pyruvate. ATP + Pyruvate <=> ADP + Phosphoenolpyruvate (R00200, EC 2.7.1.40). Catalysed by pyruvate kinase: PKM (129210720).

[Gluconeogenesis, oxaloacetate => fructose-6P (module M00003, complete in this genome)]
Step 1: Oxaloacetate => Phosphoenolpyruvate. GTP + Oxaloacetate <=> GDP + Phosphoenolpyruvate + CO2 (R00431, EC 4.1.1.32). Catalysed by phosphoenolpyruvate carboxykinase (GTP): PCK1 (129214435). Alternatively: ITP + Oxaloacetate <=> IDP + Phosphoenolpyruvate + CO2 (R00726, EC 4.1.1.32). Catalysed by phosphoenolpyruvate carboxykinase (GTP): PCK1.
Step 2: Phosphoenolpyruvate <=> 2-Phospho-D-glycerate. Reaction R00658 (ENO2, ENO1, ENO4), as in step 9 of module M00001.
Step 3: 2-Phospho-D-glycerate <=> 3-Phospho-D-glycerate. Reaction R01518 (PGAM1, BPGM), as in step 8 of module M00001.
Step 4: 3-Phospho-D-glycerate <=> 3-Phospho-D-glyceroyl phosphate. Reaction R01512 (129211709), as in step 7 of module M00001.
Step 5: 3-Phospho-D-glyceroyl phosphate <=> D-Glyceraldehyde 3-phosphate. Reaction R01061 (GAPDH), as in step 6 of module M00001.
Step 6: D-Glyceraldehyde 3-phosphate <=> Glycerone phosphate. Reaction R01015 (TPI1), as in step 5 of module M00001.
Step 7: Glycerone phosphate + D-Glyceraldehyde 3-phosphate <=> D-Fructose 1,6-bisphosphate. Reaction R01068 (ALDOA, ALDOB, ALDOC), as in step 4 of module M00001.
Step 8: D-Fructose 1,6-bisphosphate => D-Fructose 6-phosphate. Reaction R00762.

[Pyruvate oxidation, pyruvate => acetyl-CoA (module M00307, complete in this genome)]
Step 1: Pyruvate + Thiamin diphosphate => 2-(alpha-Hydroxyethyl)thiamine diphosphate. Pyruvate + Thiamin diphosphate <=> 2-(alpha-Hydroxyethyl)thiamine diphosphate + CO2 (R00014, EC 1.2.4.1). Catalysed by pyruvate dehydrogenase E1 component subunit alpha: PDHA1 (129211371); pyruvate dehydrogenase E1 component subunit beta: PDHB (129211316).
Step 2: 2-(alpha-Hydroxyethyl)thiamine diphosphate + Enzyme N6-(lipoyl)lysine <=> [Dihydrolipoyllysine-residue acetyltransferase] S-acetyldihydrolipoyllysine + Thiamin diphosphate (R03270, EC 1.2.4.1). Catalysed by pyruvate dehydrogenase E1 component subunit alpha: PDHA1; pyruvate dehydrogenase E1 component subunit beta: PDHB.
Step 3: [Dihydrolipoyllysine-residue acetyltransferase] S-acetyldihydrolipoyllysine <=> Acetyl-CoA + Enzyme N6-(dihydrolipoyl)lysine. Acetyl-CoA + Enzyme N6-(dihydrolipoyl)lysine <=> CoA + [Dihydrolipoyllysine-residue acetyltransferase] S-acetyldihydrolipoyllysine (R02569, EC 2.3.1.12). Catalysed by pyruvate dehydrogenase E2 component (dihydrolipoyllysine-residue acetyltransferase): DLAT (129196144).
  Alternative to steps 1-3: Pyruvate => Acetyl-CoA. Pyruvate + CoA + NAD+ <=> Acetyl-CoA + CO2 + NADH + H+ (R00209, EC 1.2.1.104). Catalysed by pyruvate dehydrogenase E1 component subunit alpha: PDHA1; pyruvate dehydrogenase E1 component subunit beta: PDHB; dihydrolipoyl dehydrogenase: DLD (129212818); pyruvate dehydrogenase E2 component (dihydrolipoyllysine-residue acetyltransferase): DLAT.
Step 4: Enzyme N6-(dihydrolipoyl)lysine <=> Enzyme N6-(lipoyl)lysine. Enzyme N6-(dihydrolipoyl)lysine + NAD+ <=> Enzyme N6-(lipoyl)lysine + NADH + H+ (R07618, EC 1.8.1.4). Catalysed by dihydrolipoyl dehydrogenase: DLD.

[Further reactions]
  alpha-D-Glucose <=> beta-D-Glucose (R01602, EC 5.1.3.3). Catalysed by aldose 1-epimerase: GALM (129204800).
  beta-D-Glucose => beta-D-Glucose 6-phosphate. ATP + beta-D-Glucose <=> ADP + beta-D-Glucose 6-phosphate (R01600, EC 2.7.1.1, 2.7.1.2). Catalysed by hexokinase: HK2, HK1, 129208990, HK3; glucokinase: GCK.
  beta-D-Glucose <=> beta-D-Glucose 6-phosphate. beta-D-Glucose + ADP <=> beta-D-Glucose 6-phosphate + AMP (R09086, EC 2.7.1.147). Catalysed by ADP-dependent glucokinase: ADPGK.
  alpha-D-Glucose 6-phosphate => alpha-D-Glucose. alpha-D-Glucose 6-phosphate + H2O <=> alpha-D-Glucose + Orthophosphate (R01788, EC 3.1.3.9). Catalysed by glucose-6-phosphatase: G6PC1 (129195429), G6PC3 (129195443), G6PC2 (129208317).
  alpha-D-Glucose 6-phosphate <=> beta-D-Glucose 6-phosphate (R02739, EC 5.3.1.9). Catalysed by glucose-6-phosphate isomerase: GPI.
  alpha-D-Glucose 6-phosphate <=> beta-D-Fructose 6-phosphate (R02740, EC 5.3.1.9). Catalysed by glucose-6-phosphate isomerase: GPI.
  3-Phospho-D-glyceroyl phosphate <=> 2,3-Bisphospho-D-glycerate (R01662, EC 5.4.2.4). Catalysed by bisphosphoglycerate/phosphoglycerate mutase: BPGM.
  2,3-Bisphospho-D-glycerate <=> 3-Phospho-D-glycerate. 2,3-Bisphospho-D-glycerate + Protein histidine <=> 3-Phospho-D-glycerate + Protein N(tau)-phospho-L-histidine (R01516, EC 5.4.2.11). Catalysed by bisphosphoglycerate/phosphoglycerate mutase: BPGM.
  2,3-Bisphospho-D-glycerate => 2-Phospho-D-glycerate. 2,3-Bisphospho-D-glycerate + H2O <=> 2-Phospho-D-glycerate + Orthophosphate (R09532, EC 3.1.3.80). Catalysed by multiple inositol-polyphosphate phosphatase / 2,3-bisphosphoglycerate 3-phosphatase: MINPP1 (129208467).
  Acetate => Acetyl-CoA. ATP + Acetate + CoA <=> AMP + Diphosphate + Acetyl-CoA (R00235, EC 6.2.1.1). Catalysed by acetyl-CoA synthetase: ACSS1 (129204029), 129206838, ACSS2 (129214054).
  Acetaldehyde <=> Acetate. Acetaldehyde + NAD+ + H2O <=> Acetate + NADH + H+ (R00710, EC 1.2.1.3). Catalysed by aldehyde dehydrogenase family 9 member A1: ALDH9A1 (129209267); aldehyde dehydrogenase family 7 member A1: ALDH7A1 (129199522).
  (S)-Lactate <=> Pyruvate. (S)-Lactate + NAD+ <=> Pyruvate + NADH + H+ (R00703, EC 1.1.1.27). Catalysed by L-lactate dehydrogenase: LDHA (129207111), LDHB (129214993).
  Ethanol <=> Acetaldehyde. Ethanol + NADP+ <=> Acetaldehyde + NADPH + H+ (R00746, EC 1.1.1.2). Catalysed by alcohol dehydrogenase (NADP+): AKR1A1 (129209518).
  Ethanol <=> Acetaldehyde. Ethanol + NAD+ <=> Acetaldehyde + NADH + H+ (R00754, EC 1.1.1.1). Catalysed by S-(hydroxymethyl)glutathione dehydrogenase / alcohol dehydrogenase: 129205768.
  D-Glucose 1-phosphate <=> alpha-D-Glucose 6-phosphate (R00959, EC 5.4.2.2). Catalysed by phosphoglucomutase: PGM1 (129209524); phosphoglucomutase / phosphopentomutase: PGM2 (129205622).

[Modules complete in this genome]
  Glycolysis, core module involving three-carbon compounds (M00002)
  Gluconeogenesis, oxaloacetate => fructose-6P (M00003)
  Glycolysis (Embden-Meyerhof pathway), glucose => pyruvate (M00001)
  Pyruvate oxidation, pyruvate => acetyl-CoA (M00307)
